Pathway: Arginine biosynthesis - Gemella morbillorum
KEGG pathway gmo00220
Organism: Gemella morbillorum (Prokaryotes > Bacteria > Bacilli > Gemella)
Derived from the reference map by orthology, which does not show that the pathway is active here.
Class: Metabolism > Amino acid metabolism

Reactions:
- Ammonia => L-Glutamine. ATP + L-Glutamate + Ammonia <=> ADP + Orthophosphate + L-Glutamine (R00253, EC 6.3.1.2). Catalysed by glutamine synthetase: glnA (NCTC11323_01134).
- L-Glutamine => Carbamoyl phosphate. 2 ATP + L-Glutamine + HCO3- + H2O <=> 2 ADP + Orthophosphate + L-Glutamate + Carbamoyl phosphate (R00575, EC 6.3.5.5). Catalysed by carbamoyl-phosphate synthase large subunit: carB (NCTC11323_01179); carbamoyl-phosphate synthase small subunit: carA (NCTC11323_01180).
- L-Glutamate <=> Ammonia. L-Glutamate + NAD+ + H2O <=> 2-Oxoglutarate + Ammonia + NADH + H+ (R00243, EC 1.4.1.2). Catalysed by glutamate dehydrogenase: NCTC11323_01242.
- L-Glutamine => Ammonia. L-Glutamine + H2O <=> L-Glutamate + Ammonia (R00256, EC 6.3.5.5). Catalysed by carbamoyl-phosphate synthase large subunit: carB; carbamoyl-phosphate synthase small subunit: carA.
- 2-Oxoglutarate => L-Glutamate. L-Aspartate + 2-Oxoglutarate <=> Oxaloacetate + L-Glutamate (R00355, EC 2.6.1.1). Catalysed by aspartate aminotransferase: patA (NCTC11323_00845).
